A KEGG organism pathway
Organism: Streptomyces lavendulae subsp. lavendulae (Prokaryotes > Bacteria > Actinomycetota > Streptomyces)
The steps and any description are KEGG's general ones. This genome's genes are matched to them by orthology.

[Reactions]
Dolichyl phosphate D-mannose + [Protein]-L-serine <=> Dolichyl phosphate + G13027 (R07620, EC 2.4.1.109). Catalysed by dolichyl-phosphate-mannose-protein mannosyltransferase: pmt (SLAV_22320).

The pathway described above: Other types of O-glycan biosynthesis - Streptomyces lavendulae subsp. lavendulae
KEGG pathway slx00514
Class: Metabolism > Glycan biosynthesis and metabolism
